Pathway: Kaposi sarcoma-associated herpesvirus infection - Molossus molossus (Pallas's mastiff bat)
KEGG pathway mmf05167
Organism: Molossus molossus (Pallas's mastiff bat) (Eukaryotes > Animals > Mammals > Chiroptera)
Derived from the reference map by orthology, which does not show that the pathway is active here.
Class: Human Diseases > Infectious disease: viral

Kaposi sarcoma-associated herpesvirus (KSHV), also known as human herpesvirus 8 (HHV-8), is the most recently identified human tumor virus, and is associated with the pathogenesis of Kaposi's sarcoma (KS), primary effusion lymphoma (PEL), and Multicentric Castleman's disease (MCD). Like all other herpesviruses, KSHV displays two modes of life cycle, latency and lytic replication, which are characterized by the patterns of viral gene expression. Genes expressed in latency (LANA, v-cyclin, v-FLIP, Kaposins A, B and C and viral miRNAs) are mainly thought to facilitate the establishment of life long latency in its host and survival against the host innate, and adaptive immune surveillance mechanisms. Among the viral proteins shown to be expressed during lytic replication are potent signaling molecules such as vGPCR, vIL6, vIRFs, vCCLs, K1 and K15, which have been implicated experimentally in the angiogenic and inflammatory phenotype observed in KS lesions. Several of these latent viral and lytic proteins are known to transform host cells, linking KSHV with the development of severe human malignancies.

[Interactions and regulation (reference wiring, genes placed by orthology)]
  TLR3 activates TICAM1.
  TICAM1 activates TRAF3.
  TRAF3 activates the complex of TBK1 + IKBKE.
  The complex of TBK1 + IKBKE activates IRF7 and IRF3 by phosphorylation.
  IRF7 indirectly activates IRF7 and the complex of IRF7 + IRF3.
  IRF7 induces expression of 118629333 [IFNA]/118629850 [IFNA].
  The complex of IRF7 + IRF3 activates CREBBP/EP300.
  CREBBP/EP300 induces expression of IFNB1.
  IRF3 indirectly activates IRF3.
  IRF3 activates CREBBP/EP300.
  IFNB1/118629333 [IFNA]/118629850 [IFNA] activates IFNAR1/IFNAR2.
  IFNAR1/IFNAR2 activates JAK1 and TYK2.
  JAK1 activates the complex of STAT2 + STAT1.
  The complex of STAT2 + STAT1 binds IRF9.
  IRF9 induces expression of IRF7 and EIF2AK2.
  TYK2 activates the complex of STAT2 + STAT1.
  FAS activates FADD.
  FADD activates CASP8.
  CASP8 activates BID.
  BID activates BAX and BAK1.
  BAK1 indirectly activates 118620489 [CYC]/118638529 [CYC]/118615920 [CYC].
  118620489 [CYC]/118638529 [CYC]/118615920 [CYC] indirectly activates BAX.
  118620489 [CYC]/118638529 [CYC]/118615920 [CYC] activates CASP9.
  CASP9 activates CASP3.
  MAPK12 group (MAPK12, MAPK11, MAPK13, MAPK14) binds MAP2K6 and MAPKAPK2.
  MAPKAPK2 inhibits ZFP36 by phosphorylation.
  ZFP36 indirectly activates IL6 and CSF2.
  MAP2K6 binds MAPKAPK2.
  MAPK12 group activates MAPKAPK2 by phosphorylation.
  TNFRSF1A activates TRADD.
  TRADD activates TRAF2.
  TRAF2 activates CHUK/IKBKB/IKBKG.
  CHUK/IKBKB/IKBKG phosphorylates NFKBIA.
  NFKB1/RELA dissociates from NFKBIA.
  The complex of ATG14 + PIK3C3 + BECN2/BECN1 activates MAP1LC3C/MAP1LC3A/MAP1LC3B.
  ATG3 activates MAP1LC3C/MAP1LC3A/MAP1LC3B.
  TP53 induces expression of CDKN1A.
  CDKN1A inhibits CDK4/CDK6.
  CDK4/CDK6 phosphorylates RB1.
  RB1 dissociates from E2F1/E2F2/E2F3.
  GNB1 group (GNB1, GNB2, GNB3, GNB4, GNB5, GNG2, GNG3, GNG4, GNG5, GNG7, GNG8, GNG10, GNG11, GNG12, GNG14, GNG13, GNGT1, GNGT2, 118638371 [GNG5], 118621254 [GNG10]) activates PIK3CG/PIK3R6/PIK3R5 and HRAS/KRAS/NRAS.
  HRAS/KRAS/NRAS activates RAF1.
  RAF1 activates MAP2K1/MAP2K2 by phosphorylation.
  MAP2K1/MAP2K2 activates MAPK1/MAPK3 by phosphorylation.
  MAPK1/MAPK3 activates HIF1A and FOS/JUN by phosphorylation.
  HIF1A induces expression of VEGFA, 118626364 [CXCL1_2_3]/118643206 [CXCL1_2_3]/118643274 [CXCL1_2_3] and FGF2.
  FOS/JUN induces expression of PDGFB, VEGFA, ANGPT2, 118626364 [CXCL1_2_3]/118643206 [CXCL1_2_3]/118643274 [CXCL1_2_3] and FGF2.
  PIK3CG/PIK3R6/PIK3R5 indirectly activates PREX1.
  PREX1 activates RAC1.
  RAC1 indirectly activates MAPK10/MAPK9/MAPK8.
  MAPK10/MAPK9/MAPK8 activates NFKB1/RELA.
  NFKB1/RELA induces expression of IL6, CXCL8/118626319 [IL8]/118636257 [IL8], 118626364 [CXCL1_2_3]/118643206 [CXCL1_2_3]/118643274 [CXCL1_2_3] and FGF2.
  SYK activates HRAS/KRAS/NRAS, PIK3CB group (PIK3CB, PIK3CD, PIK3CA, PIK3R1, PIK3R2, 118626685 [PIK3R1_2_3]) and PLCG2.
  PIK3CB group activates Phosphatidylinositol-3,4,5-trisphosphate.
  Phosphatidylinositol-3,4,5-trisphosphate activates AKT3 group (AKT3, AKT1, AKT2, 118619617 [AKT]).
  AKT3 group indirectly activates MTOR.
  AKT3 group activates CHUK/IKBKB/IKBKG by phosphorylation.
  NFKBIA dissociates from NFKB1/RELA.
  PLCG2 activates D-myo-Inositol 1,4,5-trisphosphate and Diacylglycerol.
  D-myo-Inositol 1,4,5-trisphosphate activates ITPR1/ITPR2/ITPR3.
  ITPR1/ITPR2/ITPR3 activates Calcium cation.
  Calcium cation activates CALML4 group (CALML4, CALM1, CALML6, CALM2, CALM3, 118640095 [CALM], 118619605 [CALM], 118627560 [CALM], 118628169 [CALM], 118636313 [CALM], 118631897 [CALM]).
  CALML4 group binds PPP3CA group (PPP3CA, PPP3CC, PPP3CB, PPP3R1).
  PPP3CA group activates NFATC1 group (NFATC1, NFATC2, NFATC3, NFATC4) by dephosphorylation.
  NFATC1 group induces expression of RCAN1, 118626364 [CXCL1_2_3]/118643206 [CXCL1_2_3]/118643274 [CXCL1_2_3] and FGF2.
  PLCG1 activates D-myo-Inositol 1,4,5-trisphosphate and Diacylglycerol.
  MAP2K4/MAP2K7 activates MAPK10/MAPK9/MAPK8.
  MAPK10/MAPK9/MAPK8 activates FOS/JUN by phosphorylation.
  IL6ST activates JAK2.
  JAK2 activates STAT3.
  GSK3B inhibits CTNNB1 by phosphorylation.
  CTNNB1 activates TCF7 group (TCF7, TCF7L1, TCF7L2, LEF1).
  TCF7 group induces expression of JUN, CREB1, CCND1 and MYC.

[Genes]
  C3 (118615878): complement C3 [K03990]
  TLR3 (118622536): toll-like receptor 3 [K05401]
  TICAM1 (118615402): TIR domain-containing adapter molecule 1 [K05842]
  TRAF3 (118633499): TNF receptor-associated factor 3 isoform X1 [K03174]
  IKBKE (118637482): inhibitor of nuclear factor kappa-B kinase subunit epsilon [K07211; EC 2.7.11.10]
  TBK1 (118624185): serine/threonine-protein kinase TBK1 isoform X1 [K05410; EC 2.7.11.10]
  IRF7 (118643167): interferon regulatory factor 7 isoform X1 [K09447]
  118629333: interferon omega-1-like [K05414]
  118629850: interferon alpha-14-like [K05414]
  IRF3 (118639395): interferon regulatory factor 3 isoform X1 [K05411]
  CREBBP (118641604): CREB-binding protein isoform X1 [K04498; EC 2.3.1.48]
  EP300 (118624243): histone acetyltransferase p300 isoform X1 [K04498; EC 2.3.1.48]
  IFNB1 (118629329): interferon beta [K05415]
  IFNAR1 (118617107): interferon alpha/beta receptor 1 isoform X1 [K05130]
  IFNAR2 (118617288): interferon alpha/beta receptor 2 [K05131]
  JAK1 (118626049): tyrosine-protein kinase JAK1 [K11217; EC 2.7.10.2]
  TYK2 (118615353): non-receptor tyrosine-protein kinase TYK2 isoform X1 [K11219; EC 2.7.10.2]
  STAT1 (118625659): signal transducer and activator of transcription 1-alpha/beta isoform X1 [K11220]
  STAT2 (118623876): signal transducer and activator of transcription 2 isoform X1 [K11221]
  IRF9 (118631124): interferon regulatory factor 9 isoform X1 [K04693]
  EIF2AK2 (118630454): interferon-induced, double-stranded RNA-activated protein kinase [K16195; EC 2.7.11.1]
  MAPK12 (118641186): mitogen-activated protein kinase 12 [K04441; EC 2.7.11.24]
  MAPK11 (118641187): mitogen-activated protein kinase 11 [K04441; EC 2.7.11.24]
  MAPK13 (118621004): mitogen-activated protein kinase 13 [K04441; EC 2.7.11.24]
  MAPK14 (118621005): mitogen-activated protein kinase 14 isoform X1 [K04441; EC 2.7.11.24]
  MAPKAPK2 (118637117): MAP kinase-activated protein kinase 2 [K04443; EC 2.7.11.1]
  MAP2K6 (118634140): dual specificity mitogen-activated protein kinase kinase 6 isoform X1 [K04433; EC 2.7.12.2]
  ZFP36 (118638860): mRNA decay activator protein ZFP36 [K15308]
  IL6 (118620458): interleukin-6 isoform X1 [K05405]
  CSF2 (118615980): granulocyte-macrophage colony-stimulating factor [K05427]
  118633347: C-C chemokine receptor type 3-like [K04178]
  118633424: C-C chemokine receptor type 5-like [K04180]
  118633353: C-C chemokine receptor type 1-like [K04176]
  CCR4 (118633375): C-C chemokine receptor type 4 [K04179]
  CCR8 (118633459): C-C chemokine receptor type 8 [K04183]
  FAS (118632575): tumor necrosis factor receptor superfamily member 6 [K04390]
  FADD (118628258): FAS-associated death domain protein [K02373]
  CASP8 (118625346): caspase-8 [K04398; EC 3.4.22.61]
  BID (118624690): BH3-interacting domain death agonist isoform X1 [K04726]
  BAX (118638701): apoptosis regulator BAX [K02159]
  BAK1 (118621850): bcl-2 homologous antagonist/killer [K14021]
  118620489: cytochrome c [K08738]
  118638529: cytochrome c-like [K08738]
  118615920: cytochrome c-like [K08738]
  CASP9 (118626427): caspase-9 isoform X1 [K04399; EC 3.4.22.62]
  CASP3 (118622705): caspase-3 isoform X1 [K02187; EC 3.4.22.56]
  TNFRSF1A (118623904): tumor necrosis factor receptor superfamily member 1A [K03158]
  TRADD (118639212): tumor necrosis factor receptor type 1-associated DEATH domain protein isoform X1 [K03171]
  TRAF2 (118629846): TNF receptor-associated factor 2 isoform X1 [K03173; EC 2.3.2.27]
  CHUK (118632312): inhibitor of nuclear factor kappa-B kinase subunit alpha isoform X1 [K04467; EC 2.7.11.10]
  IKBKB (118622317): inhibitor of nuclear factor kappa-B kinase subunit beta isoform X1 [K07209; EC 2.7.11.10]
  IKBKG (118635619): NF-kappa-B essential modulator isoform X1 [K07210]
  NFKBIA (118617230): NF-kappa-B inhibitor alpha [K04734]
  NFKB1 (118624789): nuclear factor NF-kappa-B p105 subunit isoform X1 [K02580]
  RELA (118628367): transcription factor p65 [K04735]
  TP53 (118634552): cellular tumor antigen p53 isoform X1 [K04451]
  CDKN1A (118621843): cyclin-dependent kinase inhibitor 1 [K06625]
  CDK4 (118624208): cyclin-dependent kinase 4 isoform X1 [K02089; EC 2.7.11.22]
  CDK6 (118620055): cyclin-dependent kinase 6 [K02091; EC 2.7.11.22]
  RB1 (118622512): retinoblastoma-associated protein isoform X1 [K06618]
  E2F1 (118618748): transcription factor E2F1 [K17454]
  E2F2 (118626004): transcription factor E2F2 isoform X1 [K09389]
  E2F3 (118626466): transcription factor E2F3 isoform X1 [K06620]
  118621148: MHC class I antigen [K06751]
  118621233: MHC class I antigen [K06751]
  118639188: MHC class I antigen [K06751]
  118639189: MHC class I antigen [K06751]
  IFNGR1 (118621177): interferon gamma receptor 1 [K05132]
  ICAM1 (118615517): intercellular adhesion molecule 1 isoform X1 [K06490]
  CD86 (118617834): T-lymphocyte activation antigen CD86 isoform X1 [K05413]
  CLEC2B (118624661): C-type lectin domain family 2 member B [K10071]
  118617343: ubiquitin-like [K02927]
  118626147: ubiquitin-60S ribosomal protein L40-like [K02927]
  118626149: ubiquitin [K02927]
  118627687: ubiquitin-like [K02927]
  118623534: ubiquitin-60S ribosomal protein L40-like [K02927]
  118623571: ubiquitin-like isoform X1 [K02927]
  118631170: ubiquitin-60S ribosomal protein L40-like isoform X1 [K02927]
  118631901: ubiquitin-60S ribosomal protein L40-like [K02927]
  118641724: ubiquitin-like [K02977]
  118623566: ubiquitin-40S ribosomal protein S27a-like [K02977]
  RPS27A (118630702): ubiquitin-40S ribosomal protein S27a [K02977]
  UBB (118641256): polyubiquitin-B [K08770]
  118636309: polyubiquitin-like [K08770]
  UBC (118639992): polyubiquitin-C [K08770]
  BECN2 (118640494): beclin-2 [K08334]
  BECN1 (118634172): beclin-1 [K08334]
  ATG14 (118617072): beclin 1-associated autophagy-related key regulator [K17889]
  PIK3C3 (118618488): phosphatidylinositol 3-kinase catalytic subunit type 3 [K00914; EC 2.7.1.137]
  ATG3 (118617488): ubiquitin-like-conjugating enzyme ATG3 [K08343]
  MAP1LC3C (118640747): microtubule-associated proteins 1A/1B light chain 3C [K10435]
  MAP1LC3A (118618750): microtubule-associated proteins 1A/1B light chain 3A [K10435]
  MAP1LC3B (118638990): microtubule-associated proteins 1A/1B light chain 3B [K10435]
  GNB1 (118643409): guanine nucleotide-binding protein G(I)/G(S)/G(T) subunit beta-1 [K04536]
  GNB2 (118641555): guanine nucleotide-binding protein G(I)/G(S)/G(T) subunit beta-2 [K04537]
  GNB3 (118624402): guanine nucleotide-binding protein G(I)/G(S)/G(T) subunit beta-3 [K07825]
  GNB4 (118616885): guanine nucleotide-binding protein subunit beta-4 [K04538]
  GNB5 (118617165): guanine nucleotide-binding protein subunit beta-5 isoform X1 [K04539]
  GNG2 (118629739): guanine nucleotide-binding protein G(I)/G(S)/G(O) subunit gamma-2 [K07826]
  GNG3 (118627522): guanine nucleotide-binding protein G(I)/G(S)/G(O) subunit gamma-3 [K04540]
  GNG4 (118640651): guanine nucleotide-binding protein G(I)/G(S)/G(O) subunit gamma-4 [K04541]
  GNG5 (118626418): guanine nucleotide-binding protein G(I)/G(S)/G(O) subunit gamma-5 [K04542]
  118638371: guanine nucleotide-binding protein G(I)/G(S)/G(O) subunit gamma-5-like [K04542]
  GNG7 (118615888): guanine nucleotide-binding protein G(I)/G(S)/G(O) subunit gamma-7 [K04543]
  GNG8 (118639405): guanine nucleotide-binding protein G(I)/G(S)/G(O) subunit gamma-8 [K04544]
  118621254: guanine nucleotide-binding protein G(I)/G(S)/G(O) subunit gamma-10-like [K04545]
  GNG10 (118629801): guanine nucleotide-binding protein G(I)/G(S)/G(O) subunit gamma-10 [K04545]
  GNG11 (118619968): guanine nucleotide-binding protein G(I)/G(S)/G(O) subunit gamma-11 [K04546]
  GNG12 (118626713): guanine nucleotide-binding protein G(I)/G(S)/G(O) subunit gamma-12 [K04347]
  GNG14 (118616113): putative guanine nucleotide-binding protein G(I)/G(S)/G(O) subunit gamma-14 [K04347]
  GNG13 (118642671): guanine nucleotide-binding protein G(I)/G(S)/G(O) subunit gamma-13 [K04547]
  GNGT1 (118620007): guanine nucleotide-binding protein G(T) subunit gamma-T1 [K04548]
  GNGT2 (118634527): guanine nucleotide-binding protein G(I)/G(S)/G(O) subunit gamma-T2 [K04549]
  HRAS (118643162): GTPase HRas isoform X1 [K02833]
  KRAS (118624619): GTPase KRas isoform X1 [K07827]
  NRAS (118637822): GTPase NRas [K07828]
  RAF1 (118633343): RAF proto-oncogene serine/threonine-protein kinase isoform X1 [K04366; EC 2.7.11.1]
  MAP2K1 (118628434): dual specificity mitogen-activated protein kinase kinase 1 [K04368; EC 2.7.12.2]
  MAP2K2 (118615385): dual specificity mitogen-activated protein kinase kinase 2 [K04369; EC 2.7.12.2]
  MAPK1 (118640210): mitogen-activated protein kinase 1 [K04371; EC 2.7.11.24]
  MAPK3 (118642307): mitogen-activated protein kinase 3 isoform X1 [K04371; EC 2.7.11.24]
  HIF1A (118627941): hypoxia-inducible factor 1-alpha [K08268]
  JUN (118627223): transcription factor AP-1 [K04448]
  FOS (118618599): proto-oncogene c-Fos [K04379]
  PIK3CG (118619840): phosphatidylinositol 4,5-bisphosphate 3-kinase catalytic subunit gamma isoform isoform X1 [K21289; EC 2.7.1.153]
  PIK3R6 (118634593): phosphoinositide 3-kinase regulatory subunit 6 [K21290]
  PIK3R5 (118634929): phosphoinositide 3-kinase regulatory subunit 5 [K21290]
  PIK3CB (118632927): phosphatidylinositol 4,5-bisphosphate 3-kinase catalytic subunit beta isoform isoform X1 [K00922; EC 2.7.1.153]
  PIK3CD (118626944): phosphatidylinositol 4,5-bisphosphate 3-kinase catalytic subunit delta isoform isoform X1 [K00922; EC 2.7.1.153]
  PIK3CA (118617106): phosphatidylinositol 4,5-bisphosphate 3-kinase catalytic subunit alpha isoform isoform X1 [K00922; EC 2.7.1.153]
  118626685: phosphatidylinositol 3-kinase regulatory subunit gamma isoform X1 [K02649]
  PIK3R1 (118642883): phosphatidylinositol 3-kinase regulatory subunit alpha isoform X1 [K02649]
  PIK3R2 (118616460): phosphatidylinositol 3-kinase regulatory subunit beta [K02649]
  AKT3 (118640620): RAC-gamma serine/threonine-protein kinase isoform X1 [K04456; EC 2.7.11.1]
  118619617: LOW QUALITY PROTEIN: RAC-alpha serine/threonine-protein kinase-like [K04456; EC 2.7.11.1]
  AKT1 (118630299): RAC-alpha serine/threonine-protein kinase [K04456; EC 2.7.11.1]
  AKT2 (118638405): RAC-beta serine/threonine-protein kinase isoform X1 [K04456; EC 2.7.11.1]
  MTOR (118627075): serine/threonine-protein kinase mTOR isoform X1 [K07203; EC 2.7.11.1]
  PREX1 (118618940): phosphatidylinositol 3,4,5-trisphosphate-dependent Rac exchanger 1 protein [K12365]
  RAC1 (118616519): ras-related C3 botulinum toxin substrate 1 [K04392]
  MAPK10 (118642157): mitogen-activated protein kinase 10 isoform X1 [K04440; EC 2.7.11.24]
  MAPK9 (118615122): mitogen-activated protein kinase 9 isoform X1 [K04440; EC 2.7.11.24]
  MAPK8 (118632456): mitogen-activated protein kinase 8 isoform X1 [K04440; EC 2.7.11.24]
  CD200R1 (118617172): cell surface glycoprotein CD200 receptor 1 isoform X1 [K21668]
  SYK (118641349): tyrosine-protein kinase SYK [K05855; EC 2.7.10.2]
  SRC (118618720): proto-oncogene tyrosine-protein kinase Src isoform X1 [K05704; EC 2.7.10.2]
  HCK (118618187): tyrosine-protein kinase HCK isoform X1 [K08893; EC 2.7.10.2]
  LYN (118631367): tyrosine-protein kinase Lyn isoform X1 [K05854; EC 2.7.10.2]
  MAP2K4 (118633861): dual specificity mitogen-activated protein kinase kinase 4 isoform X1 [K04430; EC 2.7.12.2]
  MAP2K7 (118615560): dual specificity mitogen-activated protein kinase kinase 7 isoform X1 [K04431; EC 2.7.12.2]
  PLCG2 (118639621): 1-phosphatidylinositol 4,5-bisphosphate phosphodiesterase gamma-2 [K05859; EC 3.1.4.11]
  PLCG1 (118618299): 1-phosphatidylinositol 4,5-bisphosphate phosphodiesterase gamma-1 isoform X1 [K01116; EC 3.1.4.11]
  ITPR1 (118632878): inositol 1,4,5-trisphosphate receptor type 1 isoform X1 [K04958]
  ITPR2 (118623451): inositol 1,4,5-trisphosphate receptor type 2 isoform X1 [K04959]
  ITPR3 (118621173): inositol 1,4,5-trisphosphate receptor type 3 [K04960]
  118640095: calmodulin-like [K02183]
  CALML4 (118640172): LOW QUALITY PROTEIN: calmodulin-like protein 4 [K02183]
  CALM1 (118617946): calmodulin-1 [K02183]
  118619605: calmodulin-1 [K02183]
  118627560: calmodulin-like [K02183]
  118628169: calmodulin-1-like [K02183]
  118636313: calmodulin-1-like [K02183]
  CALML6 (118643424): calmodulin-like protein 6 [K02183]
  CALM2 (118630484): calmodulin-2 [K02183]
  CALM3 (118638252): calmodulin-3 [K02183]
  118631897: calmodulin-like protein 3 [K02183]
  PPP3CA (118634685): serine/threonine-protein phosphatase 2B catalytic subunit alpha isoform isoform X1 [K04348; EC 3.1.3.16]
  PPP3CC (118643595): serine/threonine-protein phosphatase 2B catalytic subunit gamma isoform isoform X1 [K04348; EC 3.1.3.16]
  PPP3CB (118632179): serine/threonine-protein phosphatase 2B catalytic subunit beta isoform isoform X1 [K04348; EC 3.1.3.16]
  PPP3R1 (118630745): calcineurin subunit B type 1 isoform X1 [K06268]
  NFATC1 (118618649): nuclear factor of activated T-cells, cytoplasmic 1 isoform X1 [K04446]
  NFATC2 (118618225): nuclear factor of activated T-cells, cytoplasmic 2 isoform X1 [K17332]
  NFATC3 (118639385): nuclear factor of activated T-cells, cytoplasmic 3 isoform X1 [K17333]
  NFATC4 (118627722): nuclear factor of activated T-cells, cytoplasmic 4 [K17334]
  118626319: C-X-C motif chemokine 15-like [K10030]
  118636257: interleukin-8-like [K10030]
  CXCL8 (118643469): interleukin-8 [K10030]
  PTGS2 (118637857): prostaglandin G/H synthase 2 [K11987; EC 1.14.99.1]
  118626364: growth-regulated protein homolog gamma-like [K05505]
  118643206: growth-regulated protein homolog [K05505]
  118643274: growth-regulated protein homolog gamma-like [K05505]
  RCAN1 (118617846): calcipressin-1 isoform X1 [K17901]
  FGF2 (118616042): fibroblast growth factor 2 [K18497]
  VEGFA (118621078): vascular endothelial growth factor A isoform X1 [K05448]
  PDGFB (118623957): platelet-derived growth factor subunit B isoform X1 [K17386]
  ANGPT2 (118622259): angiopoietin-2 isoform X1 [K05466]
  IL6ST (118642413): interleukin-6 receptor subunit beta [K05060]
  JAK2 (118629676): tyrosine-protein kinase JAK2 isoform X1 [K04447; EC 2.7.10.2]
  STAT3 (118634787): signal transducer and activator of transcription 3 isoform X1 [K04692]
  GSK3B (118617870): glycogen synthase kinase-3 beta isoform X1 [K03083; EC 2.7.11.26]
  CTNNB1 (118632900): catenin beta-1 [K02105]
  TCF7 (118643629): transcription factor 7 isoform X1 [K02620]
  TCF7L1 (118630569): transcription factor 7-like 1 [K04490]
  TCF7L2 (118632022): transcription factor 7-like 2 isoform X1 [K04491]
  LEF1 (118637343): lymphoid enhancer-binding factor 1 isoform X1 [K04492]
  CREB1 (118624959): cyclic AMP-responsive element-binding protein 1 isoform X1 [K05870]
  CCND1 (118628257): G1/S-specific cyclin-D1 [K04503]
  MYC (118631560): myc proto-oncogene protein [K04377]

[Compounds on the reference map, across all species]
Calcium cation; Diacylglycerol; Phosphatidylethanolamine; D-myo-Inositol 1,4,5-trisphosphate; Phosphatidylinositol-3,4,5-trisphosphate

[Related pathways]
  MAPK signaling pathway; NF-kappa B signaling pathway; Cell cycle; p53 signaling pathway; Autophagy - animal; Endocytosis; PI3K-Akt signaling pathway; Apoptosis; Wnt signaling pathway; Complement and coagulation cascades; Toll-like receptor signaling pathway; JAK-STAT signaling pathway; Natural killer cell mediated cytotoxicity; TNF signaling pathway
